pyrimidine deoxyribonucleotides de novo biosynthesis II in Halopteris paniculata
Subsystem of phaeogem Halopteris paniculata, a genome-scale metabolic model of Halopteris paniculata. It holds 4 reactions and 45 genes.

- dUTP + H2O → H+ + dUMP + diphosphate in the cytosol. nucleoside-triphosphate diphosphatase, encoded by (H_paniculata_contig4542_11408_1) or (H_paniculata_contig27376_7493_1) or (H_paniculata_contig191_4786_1) or (H_paniculata_contig1788_4286_1) or (H_paniculata_contig169_3866_1) or (H_paniculata_contig145_2699_1) or (H_paniculata_contig16931_3883_1) or (H_paniculata_contig426_10886_1) or (H_paniculata_contig3954_10270_1) or (H_paniculata_contig16158_3548_1) or (H_paniculata_contig31663_8536_1) or (H_paniculata_contig426_10885_1) or (H_paniculata_contig1661_3746_1) or (H_paniculata_contig18210_4430_1) or (H_paniculata_contig3954_10270_1 and H_paniculata_contig16158_3548_1) or (H_paniculata_contig2301_6168_1) or (H_paniculata_contig14529_2712_1) or (H_paniculata_contig910_16936_1) or (H_paniculata_contig2090_5445_1) or (H_paniculata_contig3216_8656_1) or (H_paniculata_contig17178_4001_1) or (H_paniculata_contig10980_635_1) or (H_paniculata_contig6991_14938_1).
- a 5,10-methylenetetrahydrofolate + dUMP → dTMP + a 7,8-dihydrofolate in the cytosol. 5,10-Methylenetetrahydrofolate:dUMP C-methyltransferase, encoded by (H_paniculata_contig2337_6306_1) or (H_paniculata_contig12227_1419_1) or (H_paniculata_contig475_11797_1).
- ATP + dTMP → ADP + dTDP in the cytosol. ATP:dTMP phosphotransferase, encoded by (H_paniculata_contig504_12296_1) or (H_paniculata_contig890_16783_1).
- ATP + dTDP → dTTP + ADP in the cytosol. nucleoside diphosphate kinase, encoded by (H_paniculata_contig8005_16032_1) or (H_paniculata_contig9191_16994_1) or (H_paniculata_contig1086_547_1) or (H_paniculata_contig3382_9038_1) or (H_paniculata_contig11850_1191_1) or (H_paniculata_contig8831_16740_1) or (H_paniculata_contig4839_11952_1) or (H_paniculata_contig3472_9259_1) or (H_paniculata_contig2521_6862_1) or (H_paniculata_contig8133_16150_1) or (H_paniculata_contig5064_12334_1) or (H_paniculata_contig12363_1487_1) or (H_paniculata_contig27414_7503_1) or (H_paniculata_contig18435_4532_1) or (H_paniculata_contig2870_7825_1) or (H_paniculata_contig3450_9204_1) or (H_paniculata_contig5017_12263_1) or (H_paniculata_contig1086_547_1 and H_paniculata_contig5064_12334_1) or (H_paniculata_contig12363_1487_1 and H_paniculata_contig2521_6862_1) or (H_paniculata_contig593_13562_1).

Genes: H_paniculata_contig8005_16032_1, H_paniculata_contig9191_16994_1, H_paniculata_contig1086_547_1, H_paniculata_contig3382_9038_1, H_paniculata_contig11850_1191_1, H_paniculata_contig8831_16740_1, H_paniculata_contig4839_11952_1, H_paniculata_contig3472_9259_1, H_paniculata_contig2521_6862_1, H_paniculata_contig8133_16150_1, H_paniculata_contig5064_12334_1, H_paniculata_contig12363_1487_1, H_paniculata_contig27414_7503_1, H_paniculata_contig18435_4532_1, H_paniculata_contig2870_7825_1, H_paniculata_contig3450_9204_1, H_paniculata_contig5017_12263_1, H_paniculata_contig593_13562_1, H_paniculata_contig504_12296_1, H_paniculata_contig890_16783_1, H_paniculata_contig4542_11408_1, H_paniculata_contig27376_7493_1, H_paniculata_contig191_4786_1, H_paniculata_contig1788_4286_1, H_paniculata_contig169_3866_1, H_paniculata_contig145_2699_1, H_paniculata_contig16931_3883_1, H_paniculata_contig426_10886_1, H_paniculata_contig3954_10270_1, H_paniculata_contig16158_3548_1, H_paniculata_contig31663_8536_1, H_paniculata_contig426_10885_1, H_paniculata_contig1661_3746_1, H_paniculata_contig18210_4430_1, H_paniculata_contig2301_6168_1, H_paniculata_contig14529_2712_1, H_paniculata_contig910_16936_1, H_paniculata_contig2090_5445_1, H_paniculata_contig3216_8656_1, H_paniculata_contig17178_4001_1, H_paniculata_contig10980_635_1, H_paniculata_contig6991_14938_1, H_paniculata_contig2337_6306_1, H_paniculata_contig12227_1419_1, H_paniculata_contig475_11797_1